Pathway: Ether lipid metabolism - Fusarium verticillioides
KEGG pathway fvr00565
Organism: Fusarium verticillioides (Eukaryotes > Fungi > Ascomycetes > Sordariomycetes)
The steps and any description are KEGG's general ones. This genome's genes are matched to them by orthology.
Class: Metabolism > Lipid metabolism

## Reactions
- O-1-Alk-1-enyl-2-acyl-sn-glycero-3-phosphoethanolamine => 1-(1-Alkenyl)-sn-glycero-3-phosphoethanolamine. O-1-Alk-1-enyl-2-acyl-sn-glycero-3-phosphoethanolamine + H2O <=> 1-(1-Alkenyl)-sn-glycero-3-phosphoethanolamine + Carboxylate (R07379, EC 3.1.1.4). Catalysed by TAG lipase / steryl ester hydrolase / phospholipase A2 / LPA acyltransferase: FVEG_12734; cytosolic phospholipase A2: FVEG_07273, FVEG_16317.
- O-1-Alk-1-enyl-2-acyl-sn-glycero-3-phosphoethanolamine => 1-Alkenyl-2-acylglycerol. O-1-Alk-1-enyl-2-acyl-sn-glycero-3-phosphoethanolamine + H2O <=> 1-Alkenyl-2-acylglycerol + Ethanolamine phosphate (R07381, EC 3.1.4.3). Catalysed by phospholipase C: FVEG_12302.
- O-1-Alk-1-enyl-2-acyl-sn-glycero-3-phosphoethanolamine <=> 1-Alkenyl-2-acylglycerol. O-1-Alk-1-enyl-2-acyl-sn-glycero-3-phosphoethanolamine + CMP <=> 1-Alkenyl-2-acylglycerol + CDP-ethanolamine (R07384, EC 2.7.8.1). Catalysed by ethanolaminephosphotransferase: FVEG_01955, FVEG_03959.
- 1-Radyl-2-acyl-sn-glycero-3-phosphocholine => 1-Organyl-2-lyso-sn-glycero-3-phosphocholine. 1-Radyl-2-acyl-sn-glycero-3-phosphocholine + H2O <=> 1-Organyl-2-lyso-sn-glycero-3-phosphocholine + Carboxylate (R07387, EC 3.1.1.4). Catalysed by TAG lipase / steryl ester hydrolase / phospholipase A2 / LPA acyltransferase: FVEG_12734; cytosolic phospholipase A2: FVEG_07273, FVEG_16317.
- 1-Alkyl-2-acylglycerol => 1-Alkyl-2-acylglycerophosphoethanolamine. CDP-ethanolamine + 1-Alkyl-2-acylglycerol <=> CMP + 1-Alkyl-2-acylglycerophosphoethanolamine (R06364, EC 2.7.8.1). Catalysed by ethanolaminephosphotransferase: FVEG_01955, FVEG_03959.
- O-Alkylglycerone phosphate => 1-Alkyl-sn-glycero-3-phosphate. 1-Alkyl-sn-glycero-3-phosphate + NADP+ <=> O-Alkylglycerone phosphate + NADPH + H+ (R04360, EC 1.1.1.101). Catalysed by 1-acylglycerone phosphate reductase: FVEG_08337, FVEG_12046, FVEG_13033, FVEG_16323.
